UDP-N-acetyl-alpha-D-glucosamine biosynthesis in Glutamicibacter soli

Class: Nucleotide-sugar biosynthesis. Proteins placed by automatic annotation (unreviewed entries).

Sub-pathway: UDP-N-acetyl-alpha-D-glucosamine from N-acetyl-alpha-D-glucosamine 1-phosphate
Step 1 of 1: UDP-N-acetylglucosamine diphosphorylase (EC 2.7.7.23); glucosamine-1-phosphate N-acetyltransferase (EC 2.3.1.157). Genes: glmU (C1H84_05310, A0A365YJP8)
  N-acetyl-alpha-D-glucosamine 1-phosphate + UTP + H(+) = UDP-N-acetyl-alpha-D-glucosamine + diphosphate [RHEA:13509]
  alpha-D-glucosamine 1-phosphate + acetyl-CoA = N-acetyl-alpha-D-glucosamine 1-phosphate + CoA + H(+) [RHEA:13725]
